Responses to stimuli: biotic stimuli and stresses

Organism: Daucus carota
Source: Plant Reactome R-DCA-9612650; GO: response to stimulus (GO:0050896)

Inferred computationally, by protein orthology, from the curated rice pathway; names of forms and residue numbers follow that pathway's proteins.

Sub-pathways:
- Recognition of fungal and bacterial pathogens and immunity response

Genes (sub-pathways included) (9): DCAR_001945, LOC108200536, LOC108202881, LOC108202882, LOC108208935, LOC108209785, LOC108212562, LOC108223350, LOC108226548